A KEGG organism pathway
Organism: Corynebacterium imitans (Prokaryotes > Bacteria > Actinomycetota > Corynebacterium)
The steps and any description are KEGG's general ones. This genome's genes are matched to them by orthology.
Only part of this genome's gene assignments is listed here.

[Genes]
CIMIT_09820: serine acetyltransferase [K00640; EC 2.3.1.30]
CIMIT_05005: UDP-phosphate alpha-N-acetylglucosaminyl 1-phosphate transferase [K02851; EC 2.7.8.33, 2.7.8.35]

The pathway described above: Exopolysaccharide biosynthesis - Corynebacterium imitans
KEGG pathway cii00543
Class: Metabolism > Glycan biosynthesis and metabolism
